L-leucine biosynthesis in Kerstersia gyiorum

Class: Amino-acid biosynthesis. Proteins placed by automatic annotation (unreviewed entries).

Sub-pathway: L-leucine from 3-methyl-2-oxobutanoate
Step 1 of 4: 2-isopropylmalate synthase (EC 2.3.3.13). Genes: leuA (AAV32_12990, A0A171KQJ8), leuA (AAV32_13110, A0A171KQP4)
  3-methyl-2-oxobutanoate + acetyl-CoA + H2O = (2S)-2-isopropylmalate + CoA + H(+) [RHEA:21524]
Step 2 of 4: 3-isopropylmalate dehydratase (EC 4.2.1.33). Genes: leuD (AAV32_06365, A0A171KUR7), leuC (AAV32_06370, A0A171KUR8)
  (2R,3S)-3-isopropylmalate = (2S)-2-isopropylmalate [RHEA:32287]
Step 3 of 4: 3-isopropylmalate dehydrogenase (EC 1.1.1.85). Genes: leuB (AAV32_06360, A0A171KUR6)
  (2R,3S)-3-isopropylmalate + NAD(+) = 4-methyl-2-oxopentanoate + CO2 + NADH [RHEA:32271]
Step 4 of 4: branched-chain-amino-acid transaminase (EC 2.6.1.42). Genes: AAV32_00715 (A0A171KVI2)
  L-leucine + 2-oxoglutarate = 4-methyl-2-oxopentanoate + L-glutamate [RHEA:18321]
  L-valine + 2-oxoglutarate = 3-methyl-2-oxobutanoate + L-glutamate [RHEA:24813]
  L-isoleucine + 2-oxoglutarate = (S)-3-methyl-2-oxopentanoate + L-glutamate [RHEA:24801]
